Organism: Candidatus Moranbacteria bacterium, genome GCA_016699385.1 (Other_Bacteria); 8 of 12 orthologous groups of one pathway present.

- AtpA, FoF1-type ATP synthase, alpha subunit (COG0056; EC 7.1.2.2): IPJ67_00175 (QQR77560.1, 500 aa)
- AtpD, FoF1-type ATP synthase, beta subunit (COG0055; EC 7.1.2.2): IPJ67_00185 (QQR77562.1, 459 aa)
- AtpG, FoF1-type ATP synthase, gamma subunit (COG0224; EC 7.1.2.2): IPJ67_00180 (QQR77561.1, 304 aa)
- AtpH, FoF1-type ATP synthase, delta subunit (COG0712; EC 7.1.2.2): IPJ67_00170 (QQR77559.1, 135 aa)
- AtpC, FoF1-type ATP synthase, epsilon subunit (COG0355; EC 7.1.2.2): IPJ67_00190 (QQR77563.1, 148 aa)
- AtpB, FoF1-type ATP synthase, membrane subunit a (COG0356; EC 7.1.2.2): IPJ67_00155 (QQR77556.1, 248 aa)
- AtpF, FoF1-type ATP synthase, membrane subunit b or b' (COG0711; EC 7.1.2.2): IPJ67_00165 (QQR77558.1, 163 aa)
- AtpE, FoF1-type ATP synthase, membrane subunit c/Archaeal/vacuolar-type H+-ATPase, subunit K (COG0636; EC 7.1.2.2): IPJ67_00160 (QQR77557.1, 87 aa)
Not found in this genome: AtpI (COG3312), AtpZ (COG5336), Atp1 (COG5756), AtpR (COG5757)

Pathway or system: FoF1-type ATP synthase.
